FMN biosynthesis in Clohesyomyces aquaticus

Class: Cofactor biosynthesis. Proteins placed by automatic annotation (unreviewed entries).

Sub-pathway: FMN from riboflavin (ATP route)
Step 1 of 1: riboflavin kinase (EC 2.7.1.26). Genes: BCR34DRAFT_484893 (A0A1Y1ZL76)
  riboflavin + ATP = FMN + ADP + H(+) [RHEA:14357]
